Organism: Sphingomonas jatrophae. Proteins placed by automatic annotation (unreviewed entries).

Member: glycerol-3-phosphate dehydrogenase [NAD(P)(+)] (EC 1.1.1.94); glycerol-3-phosphate dehydrogenase (NAD(+)) (EC 1.1.1.8). Genes: gpsA (SAMN05192580_3667, A0A1I6M8R1)
  sn-glycerol 3-phosphate + NAD(+) = dihydroxyacetone phosphate + NADH + H(+) [RHEA:11092]
  sn-glycerol 3-phosphate + NADP(+) = dihydroxyacetone phosphate + NADPH + H(+) [RHEA:11096]

Pathway: glycerophospholipid metabolism (membrane lipid metabolism) in Sphingomonas jatrophae.
